Glycogen biosynthesis in Cryobacterium cheniae

Class: Glycan biosynthesis. Proteins placed by automatic annotation (unreviewed entries).

Member: glucose-1-phosphate adenylyltransferase (EC 2.7.7.27). Genes: glgC (E3T23_09465, A0A4R8XP22)
  alpha-D-glucose 1-phosphate + ATP + H(+) = ADP-alpha-D-glucose + diphosphate [RHEA:12120]
Member: maltokinase (EC 2.7.1.175). Genes: E3T23_06225 (A0A4R8XST6)
  D-maltose + ATP = alpha-maltose 1-phosphate + ADP + H(+) [RHEA:31915]
Other members. Genes: glgB (E3T23_01040, A0A4R8Y0G7)
